Lipoprotein biosynthesis (signal peptide cleavage) in Lacibacter luteus

Class: Protein modification. Proteins placed by automatic annotation (unreviewed entries).

Other members. Genes: lspA (ESA94_14315, A0A4Q1CGM3)
